Organism: Amycolatopsis methanolica 239. Proteins placed by automatic annotation (unreviewed entries).

Member: pyridoxal 5'-phosphate synthase (glutamine hydrolyzing) (EC 4.3.3.6). Genes: pdxS (AMETH_2868, A0A076MVZ2)
  aldehydo-D-ribose 5-phosphate + D-glyceraldehyde 3-phosphate + L-glutamine = pyridoxal 5'-phosphate + L-glutamate + phosphate + 3 H2O + H(+) [RHEA:31507]
Member: pyridoxal 5'-phosphate synthase (glutamine hydrolyzing) (EC 4.3.3.6); glutaminase (EC 3.5.1.2). Genes: pdxT (AMETH_2869, A0A076MVD8)
  aldehydo-D-ribose 5-phosphate + D-glyceraldehyde 3-phosphate + L-glutamine = pyridoxal 5'-phosphate + L-glutamate + phosphate + 3 H2O + H(+) [RHEA:31507]
  L-glutamine + H2O = L-glutamate + NH4(+) [RHEA:15889]

Pathway: pyridoxal 5'-phosphate biosynthesis (cofactor biosynthesis) in Amycolatopsis methanolica 239.
